Organism: Zea mays
Source: CornCyc table of 20230103 (computationally predicted pathway/genome database)

Reaction steps:
1. L-arginine + H+ => agmatine + CO2 (EC 4.1.1.19; location: periplasm (sensu Gram-negative Bacteria), cytosol)
   enzyme: arginine decarboxylase, biosynthetic, encoded by Zm00001eb064440, Zm00001eb185400, Zm00001eb316480, Zm00001eb357680, Zm00001eb378210
2. H2O + agmatine => ammonium + N-carbamoylputrescine (EC 3.5.3.12)
   enzyme: agmatine deaminase, encoded by Zm00001eb424480
3. 2 H+ + N-carbamoylputrescine + H2O => putrescine + CO2 + ammonium (EC 3.5.1.53)
   enzyme: N-carbamoylputrescine amidohydrolase, encoded by Zm00001eb242790
4. H2O + L-arginine => urea + L-ornithine (EC 3.5.3.1)
   enzyme: arginase, encoded by Zm00001eb418690
5. L-ornithine + H+ => putrescine + CO2 (EC 4.1.1.17)
   enzyme: ornithine decarboxylase, encoded by Zm00001eb114090, Zm00001eb319850, Zm00001eb331690
6. S-adenosyl-L-methionine + H+ => S-adenosyl 3-(methylsulfanyl)propylamine + CO2 (EC 4.1.1.50)
   enzyme: S-adenosylmethionine decarboxylase, encoded by Zm00001eb078440, Zm00001eb184470, Zm00001eb313390, Zm00001eb313400, Zm00001eb394790, Zm00001eb400700, Zm00001eb425830
7. putrescine + S-adenosyl 3-(methylsulfanyl)propylamine => H+ + spermidine + S-methyl-5'-thioadenosine (EC 2.5.1.16)
   enzyme: spermidine synthase, encoded by Zm00001eb094730, Zm00001eb204260, Zm00001eb230230, Zm00001eb305710, Zm00001eb356750
8. spermidine + S-adenosyl 3-(methylsulfanyl)propylamine => H+ + spermine + S-methyl-5'-thioadenosine (EC 2.5.1.22)
   enzyme: spermine synthase, encoded by Zm00001eb204260, Zm00001eb230230, Zm00001eb383120

Genes (24): Zm00001eb064440, Zm00001eb185400, Zm00001eb316480, Zm00001eb357680, Zm00001eb378210, Zm00001eb424480, Zm00001eb242790, Zm00001eb418690, Zm00001eb114090, Zm00001eb319850, Zm00001eb331690, Zm00001eb078440, Zm00001eb184470, Zm00001eb313390, Zm00001eb313400, Zm00001eb394790, Zm00001eb400700, Zm00001eb425830, Zm00001eb094730, Zm00001eb204260, Zm00001eb230230, Zm00001eb305710, Zm00001eb356750, Zm00001eb383120

This is the pathway superpathway of polyamine biosynthesis II

Identifier: POLYAMINSYN3-PWY
Synonyms: polyamn
Pathway class: Amide, Amidine, Amine, and Polyamine Biosynthesis
Sub-pathways: spermidine biosynthesis I; putrescine biosynthesis III; putrescine biosynthesis II
Evidence in the reference record: computational

Summary (from the reference record of this pathway):
The polyamines (the most common of which are putrescine, spermidine, and spermine) are a group of positively charged organic polycations that are involved in many biological processes, including binding to nucleic acids, stabilizing membranes, and stimulating several enzymes [PMID 3157043, 4873311, 1409623, 2185470]. While it is clear that polyamines are essential for normal cell growth, we still do not fully understand their specific molecular functions in vivo [PMID 3157043]. putrescine and spermidine are found in all life forms, and spermine is found mostly in eukaryotes. In plants, the biosynthesis of polyamines proceeds through N-carbamoylputrescine. The enzyme involved in reaction from N-carbamoylputrescine to putrescine has recently been described [PMID 12435743].
